Pathway: Drug metabolism - cytochrome P450 - Lucilia cuprina (Australian sheep blowfly)
KEGG pathway lcq00982
Organism: Lucilia cuprina (Australian sheep blowfly) (Eukaryotes > Animals > Insects > Diptera)
Genes are placed on KEGG's reference pathway by orthology. The organism may not use every step.
Class: Metabolism > Xenobiotics biodegradation and metabolism

Reactions
* Morphine (BAN) => Morphine-3-glucuronide. Morphine + UDP-glucuronate <=> Morphine-3-glucuronide + UDP (R08262, EC 2.4.1.17). Catalysed by glucuronosyltransferase: 111675818, 111683716, Ugt301D1 (111677480), Ugt316A1 (111679897), Ugt307A1 (111681147), Ugt36A1 (111687448), 111682276, 111680176, 111680424, 111680425, 111678366, Ugt317A1 (111680472).
* Morphine (BAN) => Morphine-6-glucuronide. Morphine + UDP-glucuronate <=> Morphine-6-glucuronide + UDP (R08263, EC 2.4.1.17). Catalysed by glucuronosyltransferase: 111675818, 111683716, Ugt301D1, Ugt316A1, Ugt307A1, Ugt36A1, 111682276, 111680176, 111680424, 111680425, 111678366, Ugt317A1.
* Codeine (USP) => Codeine-6-glucuronide. UDP-glucuronate + Codeine <=> UDP + Codeine-6-glucuronide (R08261, EC 2.4.1.17). Catalysed by glucuronosyltransferase: 111675818, 111683716, Ugt301D1, Ugt316A1, Ugt307A1, Ugt36A1, 111682276, 111680176, 111680424, 111680425, 111678366, Ugt317A1.
* Aldophosphamide => 4-Glutathionyl cyclophosphamide. Aldophosphamide + Glutathione <=> 4-Glutathionyl cyclophosphamide + H2O (R08280, EC 2.5.1.18). Catalysed by glutathione S-transferase: GstT1 (111678318), 111675726, 111677826, 111677828, GstE11 (111679913), 111675377, 111675388, 111675398, GstE12 (111681923), GstT4 (111688574), GstD11 (111690767), 111690774, 111690776, 111690777, GstE14 (111677219), GstE13 (111680564), 111682632, 111684336, 111684343, GstO1 (111683319); prostaglandin-H2 D-isomerase / glutathione transferase: GstS1 (111687996).
* Aldophosphamide => Alcophosphamide. Aldophosphamide + NADH + H+ <=> Alcophosphamide + NAD+ (R08281, EC 1.1.1.1). Catalysed by S-(hydroxymethyl)glutathione dehydrogenase / alcohol dehydrogenase: Fdh (111680186).
* 2-Phenyl-1,3-propanediol monocarbamate => 3-Carbamoyl-2-phenylpropionaldehyde. 2-Phenyl-1,3-propanediol monocarbamate + NAD+ <=> 3-Carbamoyl-2-phenylpropionaldehyde + NADH + H+ (R08306, EC 1.1.1.1). Catalysed by S-(hydroxymethyl)glutathione dehydrogenase / alcohol dehydrogenase: Fdh.
* 4-Hydroxy-5-phenyltetrahydro-1,3-oxazin-2-one => 5-Phenyl-1,3-oxazinane-2,4-dione. 4-Hydroxy-5-phenyltetrahydro-1,3-oxazin-2-one + NAD+ <=> 5-Phenyl-1,3-oxazinane-2,4-dione + NADH + H+ (R08310, EC 1.1.1.1). Catalysed by S-(hydroxymethyl)glutathione dehydrogenase / alcohol dehydrogenase: Fdh.
* Didemethylcitalopram => Citalopram aldehyde. Didemethylcitalopram + H2O + Oxygen <=> Citalopram aldehyde + Ammonia + Hydrogen peroxide (R08348, EC 1.4.3.4). Catalysed by monoamine oxidase: shps (111690599).
* Demethylcitalopram => Citalopram aldehyde. Demethylcitalopram + Oxygen + H2O <=> Citalopram aldehyde + Methylamine + Hydrogen peroxide (R08347, EC 1.4.3.4). Catalysed by monoamine oxidase: shps.
* Citalopram (USP/INN) => Citalopram aldehyde. Citalopram + Oxygen + H2O <=> Citalopram aldehyde + Dimethylamine + Hydrogen peroxide (R08346, EC 1.4.3.4). Catalysed by monoamine oxidase: shps.

Compounds on the reference map, across all species
Acrolein; Morphine; Hydroxytamoxifen; Codeine; Chloroacetaldehyde; Carbamazepine; Ifosfamide; Lidocaine; Tamoxifen; Methadone; Valproic acid; Oxcarbazepine; 10-Hydroxycarbazepine; Dihydroxycarbazepine; Carbamazepine-10,11-epoxide; Felbamate; Citalopram; 4-Hydroxycyclophosphamide; 4-Ketocyclophosphamide; Aldophosphamide; Carboxyphosphamide; Phosphoramide mustard; Cyclophosphamide; Levomethadyl acetate; 2,6-Dimethylaniline; 4-Glutathionyl cyclophosphamide; Normorphine; alpha-Hydroxytamoxifen; Tamoxifen N-oxide; N-Desmethyltamoxifen; Endoxifen; N,N-Didesmethyltamoxifen; alpha-Hydroxy-N-desmethyltamoxifen; Dechloroethylcyclophosphamide; Alcophosphamide; Nornitrogen mustard; 4-Hydroxyifosfamide; 4-Ketoifosfamide; 2-Dechloroethylifosfamide; Aldoifosfamide; Carboxyifosfamide; Alcoifosfamide; Isophosphoramide mustard; 3-Hydroxylidocaine; Monoethylglycinexylidide; Glycinexylidide; 4-Hydroxy-2,6-dimethylaniline; 2-Amino-3-methylbenzoate; 3-Hydroxymonoethylglycinexylidide; Norcodeine; Codeine-6-glucuronide; Morphine-6-glucuronide; 2-Hydroxyfelbamate; p-Hydroxyfelbamate; 2-Phenyl-1,3-propanediol monocarbamate; 3-Carbamoyl-2-phenylpropionaldehyde; 3-Carbamoyl-2-phenylpropionic acid; Atropaldehyde; 4-Hydroxy-5-phenyltetrahydro-1,3-oxazin-2-one; 5-Phenyl-1,3-oxazinane-2,4-dione; 2-Hydroxycarbamazepine; 3-Hydroxycarbamazepine; 2,3-Dihydroxycarbamazepine; 2-Hydroxyiminostilbene; 2H-Dibenz[b,f]azepin-2-one; Carbamazepine-o-quinone; Citalopram N-oxide; Demethylcitalopram; Didemethylcitalopram; Citalopram propionic acid; Citalopram aldehyde; Morphine-3-glucuronide; 2-n-Propyl-4-pentenoic acid; 4-Hydroxyvalproic acid; 5-Hydroxyvalproic acid; 3-Hydroxyvalproic acid; 3-Oxovalproic acid; 2-n-Propyl-2-pentenoic acid; 2-n-Propyl-3-pentenoic acid; 2-n-Propyl-4-oxopentanoic acid; 2-Propyl-2,4-pentadienoic acid; 2-Propylsuccinic acid; 2-Propylglutaric acid; 2-Ethylidene-1,5-dimethyl-3,3-diphenylpyrrolidine; 2-Ethyl-5-methyl-3,3-diphenyl-1-pyrroline; L-alpha-Acetyl-N-normethadol; L-alpha-Acetyl-N,N-dinormethadol
